Minicystis-rosea (paromita98/RECONSTRUCTION-OF-GENOME-SCALE-METABOLIC-MODEL): L-cysteine biosynthesis I
Organism: Minicystis rosea
6 reactions and 5 genes.

- Acetyl-CoA + L-Serine -> CoA + O-Acetyl-L-serine in the cytosol. acetyl-CoA:L-serine O-acetyltransferase (EC 2.3.1.30), no gene assigned.
- O-Acetyl-L-serine + H2S -> Acetate + L-Cysteine in the cytosol. O3-acetyl-L-serine:hydrogen-sulfide 2-amino-2-carboxyethyltransferase (EC 2.5.1.47), encoded by NZ_CP016211_1_445820_444930 or NZ_CP016211_1_7557097_7556162 or NZ_CP016211_1_7750677_7749769 or NZ_CP016211_1_9797325_9798239.
- H2S2O3 + O-Acetyl-L-serine <-> H+ + Acetate + S-sulfocysteine in the cytosol. O3-Acetyl-L-serine acetate-lyase (adding hydrogen sulfide) (EC 2.5.1.47), encoded by NZ_CP016211_1_445820_444930 or NZ_CP016211_1_7557097_7556162 or NZ_CP016211_1_7750677_7749769 or NZ_CP016211_1_9797325_9798239.
- O-Acetyl-L-serine + Selenide <-> H+ + Acetate + L-Selenocysteine in the cytosol. cysteine synthase (Selenide) (EC 2.5.1.47), encoded by NZ_CP016211_1_445820_444930 or NZ_CP016211_1_7557097_7556162 or NZ_CP016211_1_7750677_7749769 or NZ_CP016211_1_9797325_9798239.
- O-Acetyl-L-serine + Selenide -> H+ + Acetate + Selenocysteine in the cytosol. O3-Acetyl-L-serine acetate-lyase (adding hydrogen sulfide) (EC 2.5.1.47), encoded by NZ_CP016211_1_445820_444930 or NZ_CP016211_1_7557097_7556162 or NZ_CP016211_1_7750677_7749769 or NZ_CP016211_1_9797325_9798239.
- H2S2O3 + O-Acetyl-L-serine + trdrd -> H+ + Acetate + Sulfite + L-Cysteine + trdox in the cytosol. O3-acetyl-L-serine:thiosulfate 2-amino-2-carboxyethyltransferase (reducing, L-cysteine-forming) (EC 2.5.1.47), encoded by NZ_CP016211_1_13110910_13112079 or NZ_CP016211_1_445820_444930 or NZ_CP016211_1_7557097_7556162 or NZ_CP016211_1_7750677_7749769 or NZ_CP016211_1_9797325_9798239.

Genes: NZ_CP016211_1_445820_444930, NZ_CP016211_1_7557097_7556162, NZ_CP016211_1_7750677_7749769, NZ_CP016211_1_9797325_9798239, NZ_CP016211_1_13110910_13112079